# Propanoate metabolism - Paraburkholderia sp. SOS3
KEGG pathway para00640
Organism: Paraburkholderia sp. SOS3 (Prokaryotes > Bacteria > Betaproteobacteria > Paraburkholderia)
Genes are placed on KEGG's reference pathway by orthology. The organism may not use every step.
Only part of this genome's gene assignments is listed here.
Class: Metabolism > Carbohydrate metabolism

## Methylcitrate cycle (module M00982, complete in this genome)
1) Oxaloacetate + Propanoyl-CoA <=> 2-Methylcitrate. 2-Methylcitrate + CoA <=> Propanoyl-CoA + Oxaloacetate + H2O (R00931, EC 2.3.3.5). Catalysed by 2-methylcitrate synthase: BTO02_20645, BTO02_30060.
2) 2-Methylcitrate => 2-Methyl-trans-aconitate. Reaction R11263.
3) 2-Methyl-trans-aconitate <=> (Z)-But-2-ene-1,2,3-tricarboxylate (R11264, EC 5.3.3.-). Catalysed by 2-methylaconitate isomerase: BTO02_03320.
  Alternative to steps 2-3: 2-Methylcitrate => (Z)-But-2-ene-1,2,3-tricarboxylate. 2-Methylcitrate <=> (Z)-But-2-ene-1,2,3-tricarboxylate + H2O (R04424, EC 4.2.1.79). Catalysed by 2-methylcitrate dehydratase: BTO02_20655.
4) (Z)-But-2-ene-1,2,3-tricarboxylate <=> (2S,3R)-3-Hydroxybutane-1,2,3-tricarboxylate. (2S,3R)-3-Hydroxybutane-1,2,3-tricarboxylate <=> (Z)-But-2-ene-1,2,3-tricarboxylate + H2O (R04425, EC 4.2.1.99). Catalysed by aconitate hydratase A / 2-methylisocitrate dehydratase: BTO02_20660.
5) (2S,3R)-3-Hydroxybutane-1,2,3-tricarboxylate <=> Succinate. (2S,3R)-3-Hydroxybutane-1,2,3-tricarboxylate <=> Pyruvate + Succinate (R00409, EC 4.1.3.30). Catalysed by isocitrate/methylisocitrate lyase: BTO02_09635; methylisocitrate lyase: BTO02_30055.
6) Succinate => Fumarate. Quinone + Succinate <=> Hydroquinone + Fumarate (R02164, EC 1.3.5.1). Catalysed by succinate dehydrogenase flavoprotein subunit: BTO02_20615; succinate dehydrogenase iron-sulfur subunit: sdhB (BTO02_20610), sdhB (BTO02_25775); succinate dehydrogenase cytochrome b subunit: BTO02_20625; succinate dehydrogenase membrane anchor subunit: BTO02_20620; succinate dehydrogenase flavoprotein subunit: BTO02_21330; succinate dehydrogenase iron-sulfur subunit: BTO02_21355; succinate dehydrogenase subunit C: BTO02_21350; succinate dehydrogenase subunit D: BTO02_21345.
7) Fumarate => (S)-Malate. (S)-Malate <=> Fumarate + H2O (R01082, EC 4.2.1.2). Catalysed by fumarate hydratase, class I: BTO02_14015; fumarate hydratase subunit alpha: BTO02_21340; fumarate hydratase, class II: BTO02_15445, BTO02_22560.
8) (S)-Malate => Oxaloacetate. (S)-Malate + NAD+ <=> Oxaloacetate + NADH + H+ (R00342, EC 1.1.1.37). Catalysed by malate dehydrogenase: BTO02_20635.

## Further reactions
  Propanoyl-CoA <=> Propenoyl-CoA. Electron-transferring flavoprotein + Propanoyl-CoA <=> Reduced electron-transferring flavoprotein + Propenoyl-CoA (R04432, EC 1.3.8.1). Catalysed by butyryl-CoA dehydrogenase: BTO02_02000.
  Propenoyl-CoA <=> 3-Hydroxypropionyl-CoA. 3-Hydroxypropionyl-CoA <=> Propenoyl-CoA + H2O (R03045, EC 4.2.1.17). Catalysed by enoyl-CoA hydratase: BTO02_18420.
  3-Oxopropanoate => Acetyl-CoA. 3-Oxopropanoate + CoA + NAD+ <=> Acetyl-CoA + CO2 + NADH + H+ (R00705, EC 1.2.1.18, 1.2.1.27). Catalysed by malonate-semialdehyde dehydrogenase (acetylating) / methylmalonate-semialdehyde dehydrogenase: BTO02_00590, BTO02_26080.
  3-Oxopropanoate => Acetyl-CoA. 3-Oxopropanoate + CoA + NADP+ <=> Acetyl-CoA + CO2 + NADPH + H+ (R00706, EC 1.2.1.18). Catalysed by malonate-semialdehyde dehydrogenase (acetylating) / methylmalonate-semialdehyde dehydrogenase: BTO02_00590, BTO02_26080.
  (R)-Methylmalonyl-CoA <=> Succinyl-CoA (R00833, EC 5.4.99.2). Catalysed by methylmalonyl-CoA mutase: BTO02_28940.
  Propanoyl-CoA <=> Propionyladenylate. Propionyladenylate + CoA <=> AMP + Propanoyl-CoA (R00926, EC 6.2.1.1, 6.2.1.17). Catalysed by acetyl-CoA synthetase: BTO02_14005, BTO02_19585, BTO02_31640; propionyl-CoA synthetase: BTO02_14685.
  Propionyladenylate <=> Propanoate. ATP + Propanoate <=> Diphosphate + Propionyladenylate (R01354, EC 6.2.1.1, 6.2.1.17). Catalysed by acetyl-CoA synthetase: BTO02_14005, BTO02_19585, BTO02_31640; propionyl-CoA synthetase: BTO02_14685.
  Propanoyl phosphate <=> Propanoyl-CoA. Propanoyl-CoA + Orthophosphate <=> Propanoyl phosphate + CoA (R00921, EC 2.3.1.8). Catalysed by phosphate acetyltransferase: BTO02_11340, BTO02_29815.
  Enzyme N6-(dihydrolipoyl)lysine => Enzyme N6-(lipoyl)lysine. Enzyme N6-(dihydrolipoyl)lysine + NAD+ <=> Enzyme N6-(lipoyl)lysine + NADH + H+ (R07618, EC 1.8.1.4). Catalysed by dihydrolipoyl dehydrogenase: BTO02_09020, BTO02_13295, BTO02_31100.
  Propanoate <=> Propanoyl phosphate. ATP + Propanoate <=> ADP + Propanoyl phosphate (R01353, EC 2.7.2.1). Catalysed by acetate kinase: BTO02_29810.
  3-Oxopropanoate <=> beta-Alanine. L-Alanine + 3-Oxopropanoate <=> Pyruvate + beta-Alanine (R00907, EC 2.6.1.18). Catalysed by beta-alanine--pyruvate transaminase: BTO02_07365.
  beta-Alanine <=> 3-Oxopropanoate. beta-Alanine + 2-Oxoglutarate <=> 3-Oxopropanoate + L-Glutamate (R00908, EC 2.6.1.19). Catalysed by 4-aminobutyrate aminotransferase: BTO02_29085.
  Acetyl-CoA => Malonyl-CoA. ATP + Acetyl-CoA + HCO3- <=> ADP + Orthophosphate + Malonyl-CoA (R00742, EC 6.4.1.2). Catalysed by acetyl-CoA carboxylase, biotin carboxylase subunit: BTO02_18085; acetyl-CoA carboxylase carboxyl transferase subunit alpha: BTO02_09430; acetyl-CoA carboxylase carboxyl transferase subunit beta: BTO02_20475.
  (S)-Methylmalonate semialdehyde => Propanoyl-CoA. (S)-Methylmalonate semialdehyde + CoA + NAD+ <=> Propanoyl-CoA + CO2 + NADH + H+ (R00935, EC 1.2.1.27). Catalysed by malonate-semialdehyde dehydrogenase (acetylating) / methylmalonate-semialdehyde dehydrogenase: BTO02_00590, BTO02_26080.
  Succinate <=> Succinyl-CoA. ATP + Succinate + CoA <=> ADP + Orthophosphate + Succinyl-CoA (R00405, EC 6.2.1.5). Catalysed by succinyl-CoA synthetase alpha subunit: BTO02_03435, BTO02_27005; succinyl-CoA synthetase beta subunit: BTO02_03430, BTO02_27010.
  Glycerone phosphate => Methylglyoxal. Glycerone phosphate <=> Methylglyoxal + Orthophosphate (R01016, EC 4.2.3.3). Catalysed by methylglyoxal synthase: BTO02_14560.

## Modules complete in this genome
  Methylcitrate cycle (M00982)
